Pentose and glucuronate interconversion in Chryseobacterium formosense

Class: Carbohydrate metabolism. Proteins placed by automatic annotation (unreviewed entries).

Member: glucuronate isomerase (EC 5.3.1.12). Genes: uxaC (IX39_04680, A0A085Z683)
  D-glucuronate = D-fructuronate [RHEA:13049]
  aldehydo-D-galacturonate = keto-D-tagaturonate [RHEA:27702]
Member: mannonate dehydratase (EC 4.2.1.8). Genes: uxuA (IX39_03770, A0A085Z5S5)
  D-mannonate = 2-dehydro-3-deoxy-D-gluconate + H2O [RHEA:20097]
